Organism: Fructilactobacillus sanfranciscensis TMW 1.1304. Proteins placed by automatic annotation (unreviewed entries).

Sub-pathway: (S)-3-hydroxy-3-methylglutaryl-CoA from (R)-mevalonate
Step 1 of 1: hydroxymethylglutaryl-CoA reductase (EC 1.1.1.88). Genes: hmgA (LSA_03920, G2KU25)
  (R)-mevalonate + 2 NAD(+) + CoA = (3S)-3-hydroxy-3-methylglutaryl-CoA + 2 NADH + 2 H(+) [RHEA:14833]

Pathway: (R)-mevalonate degradation (metabolic intermediate metabolism) in Fructilactobacillus sanfranciscensis TMW 1.1304.
